One subsystem of EMBL GEMs Streptacidiphilus oryzae TH49, a genome-scale metabolic model of Streptacidiphilus oryzae TH49: 55 reactions and 1 gene.
The model file names no subsystems; reactions are grouped by the subsystem or pathway that their identifiers have in BiGG, VMH, KEGG or MetaCyc, so a group may be only a fragment of its pathway.

1. 3 hydroxyphenylacetic acid transport via diffusion extracellular to periplasm
   3 Hydroxyphenylacetic acid [extracellular space] <-> 3 Hydroxyphenylacetic acid [periplasm]
   Genes: WP_037576053.1

2. 5-Dehydro-D-gluconate transport via diffusion (extracellular to periplasm)
   5-Dehydro-D-gluconate [extracellular space] <-> 5-Dehydro-D-gluconate [periplasm]

3. 4-aminobutyrate transport via diffusion (extracellular to periplasm)
   4-Aminobutanoate [extracellular space] <-> 4-Aminobutanoate [periplasm]

4. N-Acetyl-D-glucosamine transport via diffusion (extracellular to periplasm)
   N-Acetyl-D-glucosamine [extracellular space] <-> N-Acetyl-D-glucosamine [periplasm]

5. Adenine transport via diffusion (extracellular to periplasm)
   Adenine [extracellular space] <-> Adenine [periplasm]

6. Alpha-ketoglutarate transport via diffusion (extracellular to periplasm)
   2-Oxoglutarate [extracellular space] <-> 2-Oxoglutarate [periplasm]

7. L-alanine transport via diffusion (extracellular to periplasm)
   L-Alanine [extracellular space] <-> L-Alanine [periplasm]

8. GlcNAc-anhMurNAc transport via diffusion (extracellular to periplasm)
   N-Acetyl-D-glucosamine(anhydrous)N-Acetylmuramic acid [extracellular space] <-> N-Acetyl-D-glucosamine(anhydrous)N-Acetylmuramic acid [periplasm]

9. Arsenite transport via diffusion (extracellular to periplasm)
   Arsenite [extracellular space] <-> Arsenite [periplasm]

10. Beta-alanine transport via diffusion (extracellular to periplasm)
   Beta-Alanine [extracellular space] <-> Beta-Alanine [periplasm]

11. Butanesulfonate transport via diffusion (extracellular to periplasm)
   Butanesulfonate [extracellular space] <-> Butanesulfonate [periplasm]

12. Calcium (Ca+2) transport via diffusion (extracellular to periplasm), EC 3.6.3.8
   Calcium [extracellular space] <-> Calcium [periplasm]

13. Cadmium (Cd+2) transport via diffusion (extracellular to periplasm)
   Cadmium [extracellular space] <-> Cadmium [periplasm]

14. L-Cysteinylglycine transport via diffusion (extracellular to periplasm)
   Cys-Gly [extracellular space] <-> Cys-Gly [periplasm]

15. Choline transport via diffusion (extracellular to periplasm)
   Choline [extracellular space] <-> Choline [periplasm]

16. Cellobiose transport transport via diffusion extracellular to periplasm
   Cellobiose [extracellular space] <-> Cellobiose [periplasm]
   Genes: WP_037576053.1

17. Cellobiose transport via permease
   Cellobiose [periplasm] -> Cellobiose [cytosol]

18. L-carnitine transport via diffusion (extracellular to periplasm)
   L-Carnitine [extracellular space] <-> L-Carnitine [periplasm]

19. D-arabinose transport via diffusion (extracellular to periplasm)
   D Arabinose [extracellular space] <-> D Arabinose [periplasm]
   Genes: WP_037576053.1

20. Decanoate transport via diffusion (extracellular to periplasm)
   Decanoate (n-C10:0) [extracellular space] <-> Decanoate (n-C10:0) [periplasm]

21. D-lactate transport via diffusion (extracellular to periplasm)
   D-Lactate [extracellular space] <-> D-Lactate [periplasm]

22. D-serine transport via diffusion (extracellular to periplasm)
   D-Serine [extracellular space] <-> D-Serine [periplasm]

23. Ethanesulfonate transport via diffusion (extracellular to periplasm)
   Ethanesulfonate [extracellular space] <-> Ethanesulfonate [periplasm]

24. Glycerophoglycerol transport via diffusion (extracellular to periplasm)
   Glycerophosphoglycerol [extracellular space] <-> Glycerophosphoglycerol [periplasm]

25. L-galactonate transport via diffusion (extracellular to periplasm)
   L-Galactonate [extracellular space] <-> L-Galactonate [periplasm]

26. Glycine betaine transport via diffusion (extracellular to periplasm)
   Glycine betaine [extracellular space] <-> Glycine betaine [periplasm]

27. Glycine transport via diffusion (extracellular to periplasm)
   Glycine [extracellular space] <-> Glycine [periplasm]

28. Glutathione transport via diffusion (extracellular to periplasm)
   Reduced glutathione [extracellular space] <-> Reduced glutathione [periplasm]

29. H2O transport via diffusion (extracellular to periplasm)
   H2O [extracellular space] <-> H2O [periplasm]
   Genes: none (spontaneous)

30. Mercury (Hg+2) transport via diffusion (extracellular to periplasm)
   Hg2+ [extracellular space] <-> Hg2+ [periplasm]

31. L-idonate transport via diffusion (extracellular to periplasm)
   L-Idonate [extracellular space] <-> L-Idonate [periplasm]

32. L-isoleucine transport via diffusion (extracellular to periplasm)
   L-Isoleucine [extracellular space] <-> L-Isoleucine [periplasm]

33. Inositol transport via diffusion (extracellular to periplasm)
   Myo-Inositol [extracellular space] <-> Myo-Inositol [periplasm]

34. Isethionate transport via diffusion (extracellular to periplasm)
   Isethionic acid [extracellular space] <-> Isethionic acid [periplasm]

35. L-leucine transport via diffusion (extracellular to periplasm)
   L-Leucine [extracellular space] <-> L-Leucine [periplasm]

36. L-lactate transport via diffusion (extracellular to periplasm)
   L-Lactate [extracellular space] <-> L-Lactate [periplasm]

37. L-methionine transport via diffusion (extracellular to periplasm)
   L-Methionine [extracellular space] <-> L-Methionine [periplasm]

38. Magnesium (Mg+2) transport via diffusion (extracellular to periplasm)
   Magnesium [extracellular space] <-> Magnesium [periplasm]

39. Ammonia transport via diffusion (extracellular to periplasm)
   Ammonium [extracellular space] <-> Ammonium [periplasm]
   Genes: none (spontaneous)

40. Nickel transport via diffusion (extracellular to periplasm)
   Nickel [extracellular space] <-> Nickel [periplasm]

41. Octanoate transport via diffusion (extracellular to periplasm)
   Octanoate (n-C8:0) [extracellular space] <-> Octanoate (n-C8:0) [periplasm]

42. Ornithine transport via diffusion (extracellular to periplasm)
   Ornithine [extracellular space] <-> Ornithine [periplasm]

43. L-phenylalanine transport via diffusion (extracellular to periplasm)
   L-Phenylalanine [extracellular space] <-> L-Phenylalanine [periplasm]

44. L-Prolinylglycine transport via diffusion (extracellular to periplasm)
   L-Prolinylglycine [extracellular space] <-> L-Prolinylglycine [periplasm]

45. Putrescine transport via diffusion (extracellular to periplasm)
   Putrescine [extracellular space] <-> Putrescine [periplasm]

46. Raffinose transport transport via diffusion extracellular to periplasm
   Raffinose [extracellular space] <-> Raffinose [periplasm]
   Genes: WP_037576053.1

47. Ribose transport via diffusion (extracellular to periplasm)
   D-Ribose [extracellular space] <-> D-Ribose [periplasm]

48. Salicin transport transport via diffusion extracellular to periplasm
   Salicin [extracellular space] <-> Salicin [periplasm]
   Genes: WP_037576053.1

49. Shikimate transport via diffusion (extracellular to periplasm)
   Shikimate [extracellular space] <-> Shikimate [periplasm]

50. Sulfoaceate transport via diffusion (extracellular to periplasm)
   Sulfoacetate [extracellular space] <-> Sulfoacetate [periplasm]

51. D-tartrate transport via diffusion (extracellular to periplasm)
   D-tartrate [extracellular space] <-> D-tartrate [periplasm]

52. L-tryptophan transport via diffusion (extracellular to periplasm)
   L-Tryptophan [extracellular space] <-> L-Tryptophan [periplasm]

53. Uracil transport via diffusion (extracellular to periplasm)
   Uracil [extracellular space] <-> Uracil [periplasm]

54. D-xylose transport via diffusion (extracellular to periplasm)
   D-Xylose [extracellular space] <-> D-Xylose [periplasm]

55. Zinc (Zn+2) transport via diffusion (extracellular to periplasm)
   Zinc [extracellular space] <-> Zinc [periplasm]

Subsystem: Transport, Outer Membrane Porin